Fructose and mannose metabolism in unclassified Olsenella (metagenomic species pangenome msp_1401c)
Subsystem of Gut microbiome atlas model msp_1401c, a genome-scale metabolic model of unclassified Olsenella (metagenomic species pangenome msp_1401c). It holds 7 reactions.
The model file names no subsystems; reactions are grouped by the subsystem or pathway that their identifiers have in BiGG, VMH, KEGG or MetaCyc, so a group may be only a fragment of its pathway.

reaction | equation | compartment | EC | gene rule | PMID
L-Fuculose-1-phosphate lactaldehyde-lyase | L-Fuculose1-phosphate ⇌ Glycerone-phosphate + L-Lactaldehyde | cytosol | 4.1.2.17 | - | -
Protein-N(pai)-phosphohistidine:sugar N(pai)-phosphotransferase | H+ + D-Mannose + Protein N-pros-phosphohistidine → D-mannose-6-phosphate + Protein histidine | cytosol | 2.7.1.69 | - | -
D-Mannose 6-phosphate 1,6-phosphomutase | D-mannose-6-phosphate ⇌ D-Mannose1-phosphate | cytosol | 5.4.2.8 | - | -
Protein-N(pai)-phosphohistidine:sugar N(pai)-phosphotransferase | H+ + D-Fructose + Protein N-pros-phosphohistidine → D-fructose-1-phosphate + Protein histidine | cytosol | 2.7.1.69 | - | -
ATP:D-fructose-1-phosphate 6-phosphotransferase | ATP + D-fructose-1-phosphate → ADP + D-fructose-1,6-bisphosphate | cytosol | 2.7.1.56 | - | -
D-Fructose 1-phosphate D-glyceraldehyde-3-phosphate-lyase | D-fructose-1-phosphate → Glycerone-phosphate + D-Glyceraldehyde | cytosol | 4.1.2.13 | - | -
ATP:D-glyceraldehyde 3-phosphotransferase | ATP + D-Glyceraldehyde → ADP + Glyceraldehyde3-phosphate | cytosol | 2.7.1.28 | - | -